One subsystem of EMBL GEMs Brevundimonas abyssalis TAR 001, a genome-scale metabolic model of Brevundimonas abyssalis TAR 001: 5 reactions and 4 genes.
The model file names no subsystems; reactions are grouped by the subsystem or pathway that their identifiers have in BiGG, VMH, KEGG or MetaCyc, so a group may be only a fragment of its pathway.

- H+ + D-Lactaldehyde + Nicotinamide adenine dinucleotide - reduced ⇌ (R)-Propane-1,2-diol + Nicotinamide adenine dinucleotide in the cytosol. Lacaldehyde reductase (R-propane-1,2-diol forming) (EC 1.1.1.77), encoded by WP_021697458.1.
- Dihydroxyacetone phosphate → Methylglyoxal + Phosphate in the cytosol. Methylglyoxal synthase (EC 4.2.3.3), spontaneous (no gene).
- H+ + Methylglyoxal + Nicotinamide adenine dinucleotide phosphate - reduced → Acetol + Nicotinamide adenine dinucleotide phosphate in the cytosol. Aldose reductase (methylglyoxal) (EC 1.1.1.-), encoded by WP_021697421.1.
- Reduced glutathione + Methylglyoxal → (R)-S-Lactoylglutathione in the cytosol. Lactoylglutathione lyase (EC 4.4.1.5), encoded by WP_021696947.1.
- H2O + (R)-S-Lactoylglutathione → Reduced glutathione + H+ + D-Lactate in the cytosol. Hydroxyacylglutathione hydrolase (EC 3.1.2.6), encoded by WP_021695917.1.

Genes: WP_021697421.1, WP_021695917.1, WP_021697458.1, WP_021696947.1

Subsystem: Methylglyoxal Metabolism